AMP biosynthesis via salvage pathway in Chitinophaga flava

Class: Purine metabolism. Proteins placed by automatic annotation (unreviewed entries).

Sub-pathway: AMP from ADP
Step 1 of 1: adenylate kinase (EC 2.7.4.3). Genes: adk (DF182_13780, A0A365Y4Q7)
  AMP + ATP = 2 ADP [RHEA:12973]
